Agmatine biosynthesis in Chamaesiphon minutus PCC 6605

Class: Amine and polyamine biosynthesis. Proteins placed by automatic annotation (unreviewed entries).

Sub-pathway: agmatine from L-arginine
Step 1 of 1: arginine decarboxylase (EC 4.1.1.19). Genes: speA (Cha6605_5272, U3GKW5)
  L-arginine + H(+) = agmatine + CO2 [RHEA:17641]
